Peptidoglycan biosynthesis in Corynebacterium aurimucosum ATCC 700975

Class: Cell wall biogenesis. Proteins placed by automatic annotation (unreviewed entries).

Member: UDP-N-acetylmuramate dehydrogenase (EC 1.3.1.98). Genes: murB (cauri_0274, C3PK02)
  UDP-N-acetyl-alpha-D-muramate + NADP(+) = UDP-N-acetyl-3-O-(1-carboxyvinyl)-alpha-D-glucosamine + NADPH + H(+) [RHEA:12248]
Member: glutamate racemase (EC 5.1.1.3). Genes: murI (cauri_2099, C3PIN8)
  L-glutamate = D-glutamate [RHEA:12813]
Member: UDP-N-acetylmuramoyl-L-alanine--D-glutamate ligase (EC 6.3.2.9). Genes: murD (cauri_1669, C3PHF8)
  UDP-N-acetyl-alpha-D-muramoyl-L-alanine + D-glutamate + ATP = UDP-N-acetyl-alpha-D-muramoyl-L-alanyl-D-glutamate + ADP + phosphate + H(+) [RHEA:16429]
Member: UDP-N-acetylglucosamine 1-carboxyvinyltransferase (EC 2.5.1.7). Genes: murA (cauri_2142, C3PIT1)
  phosphoenolpyruvate + UDP-N-acetyl-alpha-D-glucosamine = UDP-N-acetyl-3-O-(1-carboxyvinyl)-alpha-D-glucosamine + phosphate [RHEA:18681]
Member: UDP-N-acetylmuramoyl-L-alanyl-D-glutamate--2,6-diaminopimelate ligase (EC 6.3.2.13). Genes: murE (cauri_1672, C3PHG1)
  UDP-N-acetyl-alpha-D-muramoyl-L-alanyl-D-glutamate + meso-2,6-diaminopimelate + ATP = UDP-N-acetyl-alpha-D-muramoyl-L-alanyl-gamma-D-glutamyl-meso-2,6-diaminopimelate + ADP + phosphate + H(+) [RHEA:23676]
Member: peptidoglycan glycosyltransferase (EC 2.4.99.28). Genes: ftsW (cauri_1668, C3PHF7)
  [GlcNAc-(1->4)-Mur2Ac(oyl-L-Ala-gamma-D-Glu-L-Lys-D-Ala-D-Ala)](n)-di-trans,octa-cis-undecaprenyl diphosphate + beta-D-GlcNAc-(1->4)-Mur2Ac(oyl-L-Ala-gamma-D-Glu-L-Lys-D-Ala-D-Ala)-di-trans,octa-cis-undecaprenyl diphosphate = [GlcNAc-(1->4)-Mur2Ac(oyl-L-Ala-gamma-D-Glu-L-Lys-D-Ala-D-Ala)](n+1)-di-trans,octa-cis-undecaprenyl diphosphate + di-trans,octa-cis-undecaprenyl diphosphate + H(+) [RHEA:23708]
Member: UDP-N-acetylmuramoyl-tripeptide--D-alanyl-D-alanine ligase (EC 6.3.2.10). Genes: murF (cauri_1671, C3PHG0)
  D-alanyl-D-alanine + UDP-N-acetyl-alpha-D-muramoyl-L-alanyl-gamma-D-glutamyl-meso-2,6-diaminopimelate + ATP = UDP-N-acetyl-alpha-D-muramoyl-L-alanyl-gamma-D-glutamyl-meso-2,6-diaminopimeloyl-D-alanyl-D-alanine + ADP + phosphate + H(+) [RHEA:28374]
Member: undecaprenyldiphospho-muramoylpentapeptide beta-N-acetylglucosaminyltransferase (EC 2.4.1.227). Genes: murG (cauri_1667, C3PHF6)
  di-trans,octa-cis-undecaprenyl diphospho-N-acetyl-alpha-D-muramoyl-L-alanyl-D-glutamyl-meso-2,6-diaminopimeloyl-D-alanyl-D-alanine + UDP-N-acetyl-alpha-D-glucosamine = di-trans,octa-cis-undecaprenyl diphospho-[N-acetyl-alpha-D-glucosaminyl-(1->4)]-N-acetyl-alpha-D-muramoyl-L-alanyl-D-glutamyl-meso-2,6-diaminopimeloyl-D-alanyl-D-alanine + UDP + H(+) [RHEA:31227]
Member: lipid II isoglutaminyl synthase (glutamine-hydrolyzing) (EC 6.3.5.13); glutaminase (EC 3.5.1.2). Genes: gatD (cauri_0178, C3PJQ6)
  beta-D-GlcNAc-(1->4)-Mur2Ac(oyl-L-Ala-gamma-D-Glu-L-Lys-D-Ala-D-Ala)-di-trans,octa-cis-undecaprenyl diphosphate + L-glutamine + ATP + H2O = beta-D-GlcNAc-(1->4)-Mur2Ac(oyl-L-Ala-D-isoglutaminyl-L-Lys-D-Ala-D-Ala)-di-trans,octa-cis-undecaprenyl diphosphate + L-glutamate + ADP + phosphate + H(+) [RHEA:57928]
  L-glutamine + H2O = L-glutamate + NH4(+) [RHEA:15889]
Member: lipid II isoglutaminyl synthase (glutamine-hydrolyzing) (EC 6.3.5.13). Genes: murT (cauri_0179, C3PJQ7)
  beta-D-GlcNAc-(1->4)-Mur2Ac(oyl-L-Ala-gamma-D-Glu-L-Lys-D-Ala-D-Ala)-di-trans,octa-cis-undecaprenyl diphosphate + L-glutamine + ATP + H2O = beta-D-GlcNAc-(1->4)-Mur2Ac(oyl-L-Ala-D-isoglutaminyl-L-Lys-D-Ala-D-Ala)-di-trans,octa-cis-undecaprenyl diphosphate + L-glutamate + ADP + phosphate + H(+) [RHEA:57928]
  beta-D-GlcNAc-(1->4)-Mur2Ac(oyl-L-Ala-gamma-D-O-P-Glu-L-Lys-D-Ala-D-Ala)-di-trans,octa-cis-undecaprenyl diphosphate + NH4(+) = beta-D-GlcNAc-(1->4)-Mur2Ac(oyl-L-Ala-D-isoglutaminyl-L-Lys-D-Ala-D-Ala)-di-trans,octa-cis-undecaprenyl diphosphate + phosphate + H(+) [RHEA:57932]
  beta-D-GlcNAc-(1->4)-Mur2Ac(oyl-L-Ala-gamma-D-Glu-L-Lys-D-Ala-D-Ala)-di-trans,octa-cis-undecaprenyl diphosphate + ATP = beta-D-GlcNAc-(1->4)-Mur2Ac(oyl-L-Ala-gamma-D-O-P-Glu-L-Lys-D-Ala-D-Ala)-di-trans,octa-cis-undecaprenyl diphosphate + ADP [RHEA:59488]
Other members. Genes: lppS (cauri_2064, C3PIK3), cauri_0440 (C3PL33)
